# Starch and sucrose metabolism - Edwardsiella sp. LADL05-105
KEGG pathway edl00500
Organism: Edwardsiella sp. LADL05-105 (Prokaryotes > Bacteria > Enterobacteria > Edwardsiella)
Genes are placed on KEGG's reference pathway by orthology. The organism may not use every step.
Class: Metabolism > Carbohydrate metabolism

## Glycogen biosynthesis, glucose-1P => glycogen/starch (module M00854, complete in this genome)
(1) D-Glucose 1-phosphate => UDP-glucose. UTP + D-Glucose 1-phosphate <=> Diphosphate + UDP-glucose (R00289, EC 2.7.7.9). Catalysed by UTP--glucose-1-phosphate uridylyltransferase: AAZ33_06190, galU (AAZ33_07805).
(2) UDP-glucose => Amylose. Reaction R00292. No gene is listed for this step.
(3) From the substrate of step 1: D-Glucose 1-phosphate => ADP-glucose. ATP + D-Glucose 1-phosphate <=> Diphosphate + ADP-glucose (R00948, EC 2.7.7.27). Catalysed by glucose-1-phosphate adenylyltransferase: glgC (AAZ33_17250), glgC (AAZ33_17265).
(4) ADP-glucose => Amylose. ADP-glucose + Amylose <=> ADP + Amylose (R02421, EC 2.4.1.21). Catalysed by starch synthase: glgA (AAZ33_17270).
(5) Amylose <=> Starch (R02110, EC 2.4.1.18). Catalysed by 1,4-alpha-glucan branching enzyme: glgB (AAZ33_17255).

## Glycogen degradation, glycogen => glucose-6P (module M00855, complete in this genome)
(1) Starch => D-Glucose 1-phosphate. Starch + Orthophosphate <=> Amylose + D-Glucose 1-phosphate (R02111, EC 2.4.1.1). Catalysed by glycogen phosphorylase: glgP (AAZ33_14170), malP (AAZ33_17240), glgP (AAZ33_17275); 4-alpha-glucanotransferase: malQ (AAZ33_17245); glycogen debranching enzyme: glgX (AAZ33_17260).
(2) D-Glucose 1-phosphate <=> D-Glucose 6-phosphate (R08639, EC 5.4.2.2). Catalysed by phosphoglucomutase: pgm (AAZ33_13775).

## Further reactions
- D-Glucose => D-Glucose 6-phosphate. ATP + D-Glucose <=> ADP + D-Glucose 6-phosphate (R00299, EC 2.7.1.2). Catalysed by glucokinase: glk (AAZ33_04280), glk (AAZ33_05985).
- D-Glucose 6-phosphate <=> D-Fructose 6-phosphate (R00771, EC 5.3.1.9). Catalysed by glucose-6-phosphate isomerase: pgi (AAZ33_00950).
- alpha,alpha-Trehalose => alpha,alpha'-Trehalose 6-phosphate. alpha,alpha-Trehalose + Protein N(pi)-phospho-L-histidine <=> alpha,alpha'-Trehalose 6-phosphate + Protein histidine (R02780, EC 2.7.1.201). Catalysed by sugar PTS system EIIA component: crr (AAZ33_05870).
- Cellobiose => D-Glucose. Cellobiose + H2O <=> 2 D-Glucose (R00306, EC 3.2.1.21). Catalysed by beta-glucosidase: AAZ33_00115, bglX (AAZ33_12370), AAZ33_15250.
- 6-Phospho-beta-D-glucosyl-(1,4)-D-glucose => D-Glucose 6-phosphate + D-Glucose. 6-Phospho-beta-D-glucosyl-(1,4)-D-glucose + H2O <=> D-Glucose + D-Glucose 6-phosphate (R00839, EC 3.2.1.86). Catalysed by 6-phospho-beta-glucosidase: AAZ33_15760.
- Cellodextrin => Cellobiose + D-Glucose. Cellodextrin + (n-2) H2O <=> (n-2) D-Glucose + Cellobiose (R02887, EC 3.2.1.21). Catalysed by beta-glucosidase: AAZ33_00115, bglX, AAZ33_15250.
- Starch <=> Dextrin + Maltose (R02112, EC 3.2.1.1). Catalysed by alpha-amylase: AAZ33_08605.
- Maltose => D-Glucose. Maltose + H2O <=> 2 D-Glucose (R00028, EC 3.2.1.20). Catalysed by alpha-glucosidase: malZ (AAZ33_05040).
- Maltose => Maltose 6'-phosphate. Protein N(pi)-phospho-L-histidine + Maltose <=> Protein histidine + Maltose 6'-phosphate (R04111, EC 2.7.1.208). Catalysed by sugar PTS system EIIA component: crr; maltose/glucose PTS system EIICB component: AAZ33_14780.
- Maltose => D-Glucose + Amylose. Amylose + n D-Glucose <=> n Maltose (R05196, EC 2.4.1.25). Catalysed by 4-alpha-glucanotransferase: malQ.
- Maltodextrin => Maltose. Maltodextrin + H2O <=> Maltose (R11262, EC 3.2.1.1). Catalysed by alpha-amylase: AAZ33_08605.
- Sucrose => D-Glucose + D-Fructose. Sucrose + H2O <=> D-Fructose + D-Glucose (R00801, EC 3.2.1.20). Catalysed by alpha-glucosidase: malZ.
- D-Fructose => D-Fructose 6-phosphate. ATP + D-Fructose <=> ADP + D-Fructose 6-phosphate (R00760, EC 2.7.1.4). Catalysed by fructokinase: mak (AAZ33_05580).
- UDP-glucose => Cellulose. UDP-glucose + Cellulose <=> UDP + Cellulose (R02889, EC 2.4.1.12). Catalysed by cellulose synthase (UDP-forming): bcsA (AAZ33_17620).
- beta-D-Glucoside => D-Glucose. beta-D-Glucoside + H2O <=> D-Glucose + ROH (R03527, EC 3.2.1.21). Catalysed by beta-glucosidase: AAZ33_00115, bglX, AAZ33_15250.

## Modules complete in this genome
- Glycogen degradation, glycogen => glucose-6P (M00855)
- Glycogen biosynthesis, glucose-1P => glycogen/starch (M00854)
